A KEGG organism pathway
Organism: Alcaligenes aquatilis (Prokaryotes > Bacteria > Betaproteobacteria > Alcaligenes)
Derived from the reference map by orthology, which does not show that the pathway is active here.
Only part of this genome's gene assignments is listed here.

Reaction sequence 1 (genes listed for only part of it):
1. D-Glyceraldehyde 3-phosphate + Pyruvate <=> 1-Deoxy-D-xylulose 5-phosphate. Pyruvate + D-Glyceraldehyde 3-phosphate <=> 1-Deoxy-D-xylulose 5-phosphate + CO2 (R05636, EC 2.2.1.7). Catalysed by 1-deoxy-D-xylulose-5-phosphate synthase: D3M96_06735.
2. 1-Deoxy-D-xylulose 5-phosphate => 2-C-Methyl-D-erythritol 4-phosphate. 2-C-Methyl-D-erythritol 4-phosphate + NADP+ <=> 1-Deoxy-D-xylulose 5-phosphate + NADPH + H+ (R05688, EC 1.1.1.267). Catalysed by 1-deoxy-D-xylulose-5-phosphate reductoisomerase: D3M96_11060.
3. 2-C-Methyl-D-erythritol 4-phosphate => 4-(Cytidine 5'-diphospho)-2-C-methyl-D-erythritol. 2-C-Methyl-D-erythritol 4-phosphate + CTP <=> 4-(Cytidine 5'-diphospho)-2-C-methyl-D-erythritol + Diphosphate (R05633, EC 2.7.7.60). Catalysed by 2-C-methyl-D-erythritol 4-phosphate cytidylyltransferase: D3M96_13970.
4. 4-(Cytidine 5'-diphospho)-2-C-methyl-D-erythritol => 2-Phospho-4-(cytidine 5'-diphospho)-2-C-methyl-D-erythritol. 4-(Cytidine 5'-diphospho)-2-C-methyl-D-erythritol + ATP <=> 2-Phospho-4-(cytidine 5'-diphospho)-2-C-methyl-D-erythritol + ADP (R05634, EC 2.7.1.148). Catalysed by 4-diphosphocytidyl-2-C-methyl-D-erythritol kinase: D3M96_03815.
5. 2-Phospho-4-(cytidine 5'-diphospho)-2-C-methyl-D-erythritol => 2-C-Methyl-D-erythritol 2,4-cyclodiphosphate. 2-Phospho-4-(cytidine 5'-diphospho)-2-C-methyl-D-erythritol <=> 2-C-Methyl-D-erythritol 2,4-cyclodiphosphate + CMP (R05637, EC 4.6.1.12). Catalysed by 2-C-methyl-D-erythritol 2,4-cyclodiphosphate synthase: D3M96_13965.
6. 2-C-Methyl-D-erythritol 2,4-cyclodiphosphate => 1-Hydroxy-2-methyl-2-butenyl 4-diphosphate. 2-C-Methyl-D-erythritol 2,4-cyclodiphosphate + 2 Reduced ferredoxin <=> 1-Hydroxy-2-methyl-2-butenyl 4-diphosphate + H2O + 2 Oxidized ferredoxin (R08689, EC 1.17.7.1). Catalysed by (E)-4-hydroxy-3-methylbut-2-enyl-diphosphate synthase: D3M96_12420. Alternatively: 1-Hydroxy-2-methyl-2-butenyl 4-diphosphate + H2O + Oxidized flavodoxin <=> 2-C-Methyl-D-erythritol 2,4-cyclodiphosphate + Reduced flavodoxin (R10859, EC 1.17.7.3). Catalysed by (E)-4-hydroxy-3-methylbut-2-enyl-diphosphate synthase: D3M96_12420.
7. 1-Hydroxy-2-methyl-2-butenyl 4-diphosphate => Isopentenyl diphosphate. 1-Hydroxy-2-methyl-2-butenyl 4-diphosphate + 2 Reduced ferredoxin + 2 H+ <=> Isopentenyl diphosphate + 2 Oxidized ferredoxin + H2O (R05884, EC 1.17.7.4). Catalysed by 4-hydroxy-3-methylbut-2-en-1-yl diphosphate reductase: D3M96_13405.
8. Isopentenyl diphosphate <=> Dimethylallyl diphosphate. Reaction R01123.

Reaction sequence 2 (genes listed for only part of it):
1. Dimethylallyl diphosphate + Isopentenyl diphosphate => Geranyl diphosphate. Dimethylallyl diphosphate + Isopentenyl diphosphate <=> Diphosphate + Geranyl diphosphate (R01658, EC 2.5.1.1). Catalysed by farnesyl diphosphate synthase: D3M96_06730.
2. Geranyl diphosphate + Isopentenyl diphosphate => trans,trans-Farnesyl diphosphate. Geranyl diphosphate + Isopentenyl diphosphate <=> Diphosphate + trans,trans-Farnesyl diphosphate (R02003, EC 2.5.1.10). Catalysed by farnesyl diphosphate synthase: D3M96_06730.
3. trans,trans-Farnesyl diphosphate + Isopentenyl diphosphate => Geranylgeranyl diphosphate. Reaction R02061.

Further reactions:
Acetyl-CoA <=> Acetoacetyl-CoA. 2 Acetyl-CoA <=> CoA + Acetoacetyl-CoA (R00238, EC 2.3.1.9). Catalysed by acetyl-CoA C-acetyltransferase: D3M96_00570, D3M96_11250, D3M96_11255, D3M96_14880, D3M96_19405.
trans-Anhydromevalonate 5-phosphate => Isopentenyl phosphate. trans-Anhydromevalonate 5-phosphate <=> Isopentenyl phosphate + CO2 (R12895, EC 4.1.1.126). Catalysed by flavin prenyltransferase: D3M96_17830.
1-Hydroxy-2-methyl-2-butenyl 4-diphosphate => Dimethylallyl diphosphate. Dimethylallyl diphosphate + 2 Oxidized ferredoxin + H2O <=> 1-Hydroxy-2-methyl-2-butenyl 4-diphosphate + 2 Reduced ferredoxin + 2 H+ (R08210, EC 1.17.7.4). Catalysed by 4-hydroxy-3-methylbut-2-en-1-yl diphosphate reductase: D3M96_13405.
trans,trans-Farnesyl diphosphate => di-trans,poly-cis-Undecaprenyl diphosphate. trans,trans-Farnesyl diphosphate + 8 Isopentenyl diphosphate <=> di-trans,poly-cis-Undecaprenyl diphosphate + 8 Diphosphate (R06447, EC 2.5.1.31). Catalysed by undecaprenyl diphosphate synthase: uppS (D3M96_11070).
trans,trans-Farnesyl diphosphate => all-trans-Octaprenyl diphosphate. trans,trans-Farnesyl diphosphate + 5 Isopentenyl diphosphate <=> all-trans-Octaprenyl diphosphate + 5 Diphosphate (R09248, EC 2.5.1.90). Catalysed by octaprenyl-diphosphate synthase: D3M96_17170.
S-Farnesyl protein => Protein C-terminal S-farnesyl-L-cysteine. S-Farnesyl protein + H2O <=> Protein C-terminal S-farnesyl-L-cysteine + Peptide (R09845, EC 3.4.24.84). Catalysed by STE24 endopeptidase: D3M96_12720.

Name of this pathway: Terpenoid backbone biosynthesis - Alcaligenes aquatilis
KEGG pathway aaqu00900
Class: Metabolism > Metabolism of terpenoids and polyketides
